MapMan bin: Phytohormone action > abscisic acid > perception and signalling > signal transducer (AIP2)
Species: Daucus carota
Database: MapMan bin assignment (PLAZA 5.0)
Identifier: 11.1.2.2
Parent bin: Phytohormone action > abscisic acid > perception and signalling

Genes assigned to this bin (1):
- DCAR_004369
